Organism: Legionella drancourtii LLAP12. Proteins placed by automatic annotation (unreviewed entries).

Other members. Genes: lspA (LDG_6521, G9EMQ1)

Pathway: lipoprotein biosynthesis (signal peptide cleavage) (protein modification) in Legionella drancourtii LLAP12.
